MapMan bin: Lipid metabolism > fatty acid biosynthesis > plastidial fatty acid synthase (ptFAS) system > acyl carrier protein (ptACP)
Species: Fragaria vesca
Database: MapMan bin assignment (PLAZA 5.0)
Identifier: 5.1.4.1
Parent bin: Lipid metabolism > fatty acid biosynthesis > plastidial fatty acid synthase (ptFAS) system

Genes assigned to this bin (4):
- FvH4_4g17070
- FvH4_5g09190
- FvH4_6g04190
- FvH4_7g04450
